Organism: Massilia atriviolacea. Proteins placed by automatic annotation (unreviewed entries).

Sub-pathway: glutathione from L-cysteine and L-glutamate
Step 1 of 2: glutamate--cysteine ligase (EC 6.3.2.2). Genes: gshA (EJB06_08710, A0A430HNX4)
  L-cysteine + L-glutamate + ATP = gamma-L-glutamyl-L-cysteine + ADP + phosphate + H(+) [RHEA:13285]
Step 2 of 2: glutathione synthase (EC 6.3.2.3). Genes: gshB (EJB06_30100, A0A430HCU7)
  gamma-L-glutamyl-L-cysteine + glycine + ATP = glutathione + ADP + phosphate + H(+) [RHEA:13557]

Pathway: glutathione biosynthesis (sulfur metabolism) in Massilia atriviolacea.
